A KEGG organism pathway
Organism: Pungitius pungitius (ninespine stickleback) (Eukaryotes > Animals > Fishes > other Teleostei)
The steps and any description are KEGG's general ones. This genome's genes are matched to them by orthology.

## Genes
* fut8b (119194748): glycoprotein 6-alpha-L-fucosyltransferase [K00717; EC 2.4.1.68]
* si:dkey-160o24.3 (119210415): N-acetyllactosaminide beta-1,3-N-acetylglucosaminyltransferase [K00741; EC 2.4.1.149]
* b3gnt2b (119214411): N-acetyllactosaminide beta-1,3-N-acetylglucosaminyltransferase [K00741; EC 2.4.1.149]
* b3gnt2a (119217985): N-acetyllactosaminide beta-1,3-N-acetylglucosaminyltransferase [K00741; EC 2.4.1.149]
* si:dkey-175m17.6 (119227075): N-acetyllactosaminide beta-1,3-N-acetylglucosaminyltransferase [K00741; EC 2.4.1.149]
* 119219255: beta-galactoside alpha-2,3-sialyltransferase (sialyltransferase 4A) [K00780; EC 2.4.3.2, 2.4.3.4]
* st3gal3b (119208413): N-acetyllactosaminide alpha-2,3-sialyltransferase (sialyltransferase 6) [K00781; EC 2.4.3.6]
* st3gal3a (119216880): N-acetyllactosaminide alpha-2,3-sialyltransferase (sialyltransferase 6) [K00781; EC 2.4.3.6]
* si:ch73-62b13.1 (119196586): keratan sulfate 6-sulfotransferase 1 [K01022; EC 2.8.2.21]
* chst1 (119198696): keratan sulfate 6-sulfotransferase 1 [K01022; EC 2.8.2.21]
* st3gal2 (119195863): beta-galactoside alpha-2,3-sialyltransferase (sialyltransferase 4B) [K03368; EC 2.4.3.2, 2.4.3.4]
* chst2b (119198837): carbohydrate 6-sulfotransferase 2 [K04745; EC 2.8.2.-]
* 119199018: beta-1,4-galactosyltransferase 1 [K07966; EC 2.4.1.22, 2.4.1.90, 2.4.1.38, 2.4.1.-]
* 119199020: beta-1,4-galactosyltransferase 1 [K07966; EC 2.4.1.22, 2.4.1.90, 2.4.1.38, 2.4.1.-]
* b4galt1l (119211455): beta-1,4-galactosyltransferase 1 [K07966; EC 2.4.1.22, 2.4.1.90, 2.4.1.38, 2.4.1.-]
* b4galt2 (119209336): beta-1,4-galactosyltransferase 2 [K07967; EC 2.4.1.22, 2.4.1.90, 2.4.1.38, 2.4.1.-]
* si:dkey-199f5.8 (119197425): beta-1,4-galactosyltransferase 3 [K07968; EC 2.4.1.90, 2.4.1.38, 2.4.1.-]
* b4galt3 (119223251): beta-1,4-galactosyltransferase 3 [K07968; EC 2.4.1.90, 2.4.1.38, 2.4.1.-]
* b4galt4 (119215836): beta-1,4-galactosyltransferase 4 [K07969; EC 2.4.1.90, 2.4.1.275, 2.4.1.-]
* b3gnt7 (119217239): beta-1,3-N-acetylglucosaminyltransferase 7 [K09664; EC 2.4.1.-]
* b3gnt7l (119222145): beta-1,3-N-acetylglucosaminyltransferase 7 [K09664; EC 2.4.1.-]
* chst6 (119196692): carbohydrate 6-sulfotransferase 6 [K09671; EC 2.8.2.-]

The pathway described above: Glycosaminoglycan biosynthesis - keratan sulfate - Pungitius pungitius (ninespine stickleback)
KEGG pathway ppug00533
Class: Metabolism > Glycan biosynthesis and metabolism
